Pathway: Sulfur relay system - Shimwellia blattae
KEGG pathway ebt04122
Organism: Shimwellia blattae (Prokaryotes > Bacteria > Enterobacteria > Shimwellia)
Projected from a reference pathway through KEGG orthologs, so not all of it need apply to this organism.
Class: Genetic Information Processing > Folding, sorting and degradation

[Interactions and regulation (reference wiring, genes placed by orthology)]
- iscS activates sseA.
- iscS activates tusA.
- tusA activates tusD.
- tusD activates tusC and tusE.
- tusE activates trmU by binding.
- moaD binds moeB.
- moaD activates moaE.
- iscS activates moeB.
- yheL activates tusC.
- iscS activates thiI.
- thiI binds thiF.
- thiS activates thiF.

[Genes]
- iscS (EBL_c10280): cysteine desulfurase [K04487; EC 2.8.1.7]
- sseA (EBL_c10370): 3-mercaptopyruvate sulfurtransferase [K01011; EC 2.8.1.1, 2.8.1.2]
- tusA (EBL_c01770): sulfurtransferase TusA [K04085; EC 2.8.1.-]
- yheL (EBL_c02740): putative intracellular sulfur oxidation protein [K07237]
- tusC (EBL_c02730): sulfur relay protein TusC/DsrF [K07236]
- tusD (EBL_c02720): sulfurtransferase TusD [K07235; EC 2.8.1.-]
- tusE (EBL_c24620): sulfurtransferase [K11179; EC 2.8.1.-]
- trmU (EBL_c23710): tRNA (5-methylaminomethyl-2-thiouridylate)-methyltransferase [K00566; EC 2.8.1.13]
- moaE (EBL_c26110): molybdopterin converting factor subunit 2 [K03635; EC 2.8.1.12]
- moaA (EBL_c26140): molybdenum cofactor biosynthesis protein A [K03639; EC 4.1.99.22]
- moaD (EBL_c26120): molybdopterin converting factor subunit 1 [K03636]
- moeB (EBL_c25800): molybdopterin biosynthesis protein MoeB [K21029; EC 2.7.7.80]
- moaC (EBL_c26130): molybdenum cofactor biosynthesis protein C [K03637; EC 4.6.1.17]
- mog (EBL_c33400): molybdopterin biosynthesis protein Mog [K03831; EC 2.7.7.75]
- thiI (EBL_c29000): thiamine biosynthesis protein ThiI [K03151; EC 2.8.1.4]
- thiS (EBL_c37160): thiamine biosynthesis protein ThiS [K03154]
- thiF (EBL_c37150): adenylyltransferase ThiF [K03148; EC 2.7.7.73]
